Organism: Nitratifractor salsuginis DSM 16511. Proteins placed by automatic annotation (unreviewed entries).

Member: molybdopterin synthase (EC 2.8.1.12). Genes: Nitsa_1984 (E6X2U4)
  2 [molybdopterin-synthase sulfur-carrier protein]-C-terminal-Gly-aminoethanethioate + cyclic pyranopterin phosphate + H2O = molybdopterin + 2 [molybdopterin-synthase sulfur-carrier protein]-C-terminal Gly-Gly + 2 H(+) [RHEA:26333]
Member: molybdopterin adenylyltransferase (EC 2.7.7.75). Genes: Nitsa_1281 (E6WYU7)
  molybdopterin + ATP + H(+) = adenylyl-molybdopterin + diphosphate [RHEA:31331]
Member: molybdopterin molybdotransferase (EC 2.10.1.1). Genes: Nitsa_1890 (E6X265), Nitsa_1983 (E6X2U3)
  adenylyl-molybdopterin + molybdate = Mo-molybdopterin + AMP + H(+) [RHEA:35047]
Member: GTP 3',8-cyclase (EC 4.1.99.22). Genes: moaA (Nitsa_1860, E6X236)
  GTP + AH2 + S-adenosyl-L-methionine = (8S)-3',8-cyclo-7,8-dihydroguanosine 5'-triphosphate + 5'-deoxyadenosine + L-methionine + A + H(+) [RHEA:49576]
Member: cyclic pyranopterin monophosphate synthase (EC 4.6.1.17). Genes: moaC (Nitsa_2082, E6X3B0)
  (8S)-3',8-cyclo-7,8-dihydroguanosine 5'-triphosphate = cyclic pyranopterin phosphate + diphosphate [RHEA:49580]

Pathway: molybdopterin biosynthesis (cofactor biosynthesis) in Nitratifractor salsuginis DSM 16511.
